Reactions with no subsystem in Serpentinimonas raichei (part 1 of 2)
Subsystem of KBase model GCF_000828895.1, a genome-scale metabolic model of Serpentinimonas raichei. It holds 203 reactions and 166 genes.

reaction | equation | compartment | EC | gene rule | PMID
rxn05250_c0: FACOAL160(ISO) | ATP + CoA + fa6 => PPi + AMP + fa6coa | cytosol | 6.2.1.3 | SRAA_RS09170 and SRAA_RS10255 and SRAA_RS11470 and SRAA_RS04055 and SRAA_RS09450 | -
rxn10219_c0: isohexadecanoyl-1-acylglycerol-3-phosphate O-acyltransferase | fa6coa + 1-isohexadecanoyl-sn-glycerol 3-phosphate => CoA + H+ + 1,2-diisohexadecanoyl-sn-glycerol 3-phosphate | cytosol | 2.3.1.51 | SRAA_RS08300 | -
rxn10225_c0: isohexadecanoyl-phosphatidate cytidylyltransferase | CTP + 1,2-diisohexadecanoyl-sn-glycerol 3-phosphate <=> PPi + H+ + CDP-1,2-diisohexadecanoylglycerol | cytosol | 2.7.7.41 | SRAA_RS03570 | -
rxn10231_c0: isohexadecanoyl-CDPdiacylglycerol-serine O-phosphatidyltransferase | L-Serine + CDP-1,2-diisohexadecanoylglycerol => CMP + 2 H+ + Diisohexadecanoylphosphatidylserine | cytosol | 2.7.8.8 | SRAA_RS02575 | -
rxn10237_c0: isohexadecanoyl-phosphatidylserine decarboxylase | 2 H+ + Diisohexadecanoylphosphatidylserine <=> CO2 + Diisohexadecanoylphosphatidylethanolamine | cytosol | 4.1.1.65 | SRAA_RS00765 | -
rxn10264_c0: isohexadecanoyl-CDPdiacylglycerol:sn-glycerol-3-phosphate 3-phosphatidyltransferase | Glycerol-3-phosphate + CDP-1,2-diisohexadecanoylglycerol <=> CMP + Diisohexadecanoylphosphatidylglycerophosphate | cytosol | 2.7.8.5 | SRAA_RS05005 | -
rxn10270_c0: isohexadecanoyl-Phosphatidylglycerophosphate phosphohydrolase | H2O + Diisohexadecanoylphosphatidylglycerophosphate => Phosphate + H+ + Diisohexadecanoylphosphatidylglycerol | cytosol | 3.1.3.27 | SRAA_RS10350 | -
rxn10342_c0: isohexadecanoyl-cardiolipin synthase | 2 Diisohexadecanoylphosphatidylglycerol <=> Glycerol + Isohexadecanoylcardiolipin (B. subtilis) | cytosol | - | SRAA_RS04165 | -
rxn10336_c0: stearoyl-cardiolipin synthase | 2 Phosphatidylglycerol dioctadecanoyl <=> Glycerol + Stearoylcardiolipin (B. subtilis) | cytosol | - | SRAA_RS04165 | -
rxn10337_c0: isoheptadecanoyl-cardiolipin synthase | 2 Diisoheptadecanoylphosphatidylglycerol <=> Glycerol + Isoheptadecanoylcardiolipin (B. subtilis) | cytosol | - | SRAA_RS04165 | -
rxn10338_c0: anteisoheptadecanoyl-cardiolipin synthase | 2 Dianteisoheptadecanoylphosphatidylglycerol <=> Glycerol + Anteisoheptadecanoylcardiolipin (B. subtilis) | cytosol | - | SRAA_RS04165 | -
rxn10335_c0: myristoyl-cardiolipin synthase | 2 Phosphatidylglycerol ditetradecanoyl <=> Glycerol + Myristoylcardiolipin (B. subtilis) | cytosol | - | SRAA_RS04165 | -
rxn10340_c0: isopentadecanoyl-cardiolipin synthase | 2 Diisopentadecanoylphosphatidylglycerol <=> Glycerol + Isopentadecanoylcardiolipin (B. subtilis) | cytosol | - | SRAA_RS04165 | -
rxn10334_c0: palmitoyl-cardiolipin synthase | 2 Phosphatidylglycerol dihexadecanoyl <=> Glycerol + Palmitoylcardiolipin (B. subtilis) | cytosol | - | SRAA_RS04165 | -
rxn10339_c0: isotetradecanoyl-cardiolipin synthase | 2 Diisotetradecanoylphosphatidylglycerol <=> Glycerol + Isotetradecanoylcardiolipin (B. subtilis) | cytosol | - | SRAA_RS04165 | -
rxn10341_c0: anteisopentadecanoyl-cardiolipin synthase | 2 Dianteisopentadecanoylphosphatidylglycerol <=> Glycerol + Anteisopentadecanoylcardiolipin (B. subtilis) | cytosol | - | SRAA_RS04165 | -
bio1_biomass: GramNegativeBiomass auto biomass | 35.5403 H2O + 40.1102 ATP + 0.00309647 NAD + 0.00309647 NADP + 0.00309647 CoA + 0.00309647 FAD + 0.00309647 Pyridoxal phosphate + 0.00309647 S-Adenosyl-L-methionine + 0.219088 L-Glutamate + 0.00309647 Heme + 0.00309647 Mn2+ + 0.50987 Glycine + 0.00309647 Zn2+ + 0.427934 L-Alanine + 0.135407 GTP + 0.285438 L-Lysine + 0.200831 L-Aspartate + 0.00309647 GSH + 0.00309647 Sulfate + 0.246697 L-Arginine + 0.0841036 CTP + 0.219088 L-Glutamine + 0.179456 L-Serine + 0.00309647 TPP + 0.00309647 Cu2+ + 0.127801 L-Methionine + 0.0908319 UTP + 0.00309647 Ca2+ + 0.0472019 L-Tryptophan + 0.154519 L-Phenylalanine + 0.120677 L-Tyrosine + 0.0761465 L-Cysteine + 0.00309647 Tetrahydrofolate + 0.00309647 Cl- + 0.375389 L-Leucine + 0.0108923 dATP + 0.00309647 Putrescine + 0.0792636 L-Histidine + 0.184355 L-Proline + 0.200831 L-Asparagine + 0.00309647 Co2+ + 0.352233 L-Valine + 0.211073 L-Threonine + 0.00309647 Calomide + 0.00309647 10-Formyltetrahydrofolate + 0.00309647 K+ + 0.00309647 Riboflavin + 0.0211438 dGTP + 0.00309647 Mg + 0.00309647 Spermidine + 0.241799 L-Isoleucine + 0.00309647 5-Methyltetrahydrofolate + 0.0211438 dCTP + 0.0108923 TTP + 0.00309647 Siroheme + 0.0250106 Bactoprenyl diphosphate + 0.00309647 Fe2+ + 0.00309647 fe3 + 0.00309647 ACP + 0.00309647 2-Demethylmenaquinone 8 + 0.0250106 core oligosaccharide lipid A + 0.00309647 Menaquinone 8 + 0.010648 phosphatidylethanolamine dioctadecanoyl + 0.010648 Phosphatidylglycerol dioctadecanoyl + 0.00309647 Ubiquinone-8 + 0.0250106 Peptidoglycan polymer (n subunits) + 0.010648 Diisoheptadecanoylphosphatidylethanolamine + 0.010648 Dianteisoheptadecanoylphosphatidylethanolamine + 0.010648 Diisoheptadecanoylphosphatidylglycerol + 0.010648 Dianteisoheptadecanoylphosphatidylglycerol + 0.010648 Stearoylcardiolipin (B. subtilis) + 0.010648 Isoheptadecanoylcardiolipin (B. subtilis) + 0.010648 Anteisoheptadecanoylcardiolipin (B. subtilis) + Protein biosynthesis + DNA replication + RNA transcription => 40 ADP + 39.9969 Phosphate + 0.48459 PPi + 40 H+ + 0.00309647 Dimethylbenzimidazole + 0.00309647 Cobinamide + Biomass + 0.00309647 apo-ACP + 0.0250106 Peptidoglycan polymer (n-1 subunits) | cytosol | - | - | -
rxn10199_c0: Peptidoglycan subunit synthesis | Undecaprenyl-diphospho-N-acetylmuramoyl--N-acetylglucosamine-L-ala-D-glu-meso-2-6-diaminopimeloyl-D-ala-D-ala + Peptidoglycan polymer (n-1 subunits) <=> Bactoprenyl diphosphate + Peptidoglycan polymer (n subunits) | cytosol | - | SRAA_RS01295 | -
rxn10258_c0: isohexadecanoyl-Diacylglycerol kinase | ATP + 1,2-Diisohexadecanoyl-sn-glycerol <=> ADP + 1,2-diisohexadecanoyl-sn-glycerol 3-phosphate | cytosol | 2.7.1.107 | SRAA_RS07920 | -
rxn10210_c0: isohexadecanoyl-glycerol-3-phosphate O-acyltransferase | Glycerol-3-phosphate + fa6coa => CoA + 1-isohexadecanoyl-sn-glycerol 3-phosphate | cytosol | 2.3.1.15 | SRAA_RS07480 and SRAA_RS08625 | -
rxn05456_c0: 14-methyl-pentadecanoyl-ACP:[acyl-carrier-protein] transferase | CoA + 2 H+ + 14-methyl-pentadecanoyl-ACP <=> fa6coa + ACP | cytosol | 2.3.1.0 | SRAA_RS08615 | -
rxn05457_c0: [Acyl-carrier-protein] acetyltransferase | CoA + Myristoyl-ACP <=> Myristoyl-CoA + ACP | cytosol | - | SRAA_RS08615 | -
rxn10203_c0: myristoyl-glycerol-3-phosphate O-acyltransferase | Glycerol-3-phosphate + Myristoyl-CoA => CoA + 1-tetradecanoyl-sn-glycerol 3-phosphate | cytosol | 2.3.1.15 | SRAA_RS07480 and SRAA_RS08625 | -
rxn10212_c0: myristoyl-1-acylglycerol-3-phosphate O-acyltransferase | H+ + Myristoyl-CoA + 1-tetradecanoyl-sn-glycerol 3-phosphate => CoA + 1,2-ditetradecanoyl-sn-glycerol 3-phosphate | cytosol | 2.3.1.51 | SRAA_RS08300 | -
rxn05459_c0: stearyl-ACP:[acyl-carrier-protein] transferase | CoA + H+ + Octodecanoyl-ACP <=> strcoa + ACP | cytosol | 2.3.1.3 | SRAA_RS08615 | -
rxn10213_c0: stearoyl-1-acylglycerol-3-phosphate O-acyltransferase | H+ + strcoa + 1-octadecanoyl-sn-glycerol 3-phosphate => CoA + 1,2-dioctadecanoyl-sn-glycerol 3-phosphate | cytosol | 2.3.1.51 | SRAA_RS08300 | -
rxn05453_c0: 13-methyl-tetra-decanoyl-ACP:[acyl-carrier-protein] transferase | CoA + 2 H+ + 13-methyl-tetra-decanoyl-ACP <=> fa3coa + ACP | cytosol | 2.3.1.0 | SRAA_RS08615 | -
rxn10208_c0: isopentadecanoyl-glycerol-3-phosphate O-acyltransferase | Glycerol-3-phosphate + fa3coa => CoA + 1-isopentadecanoyl-sn-glycerol 3-phosphate | cytosol | 2.3.1.15 | SRAA_RS07480 and SRAA_RS08625 | -
rxn10217_c0: isopentadecanoyl-1-acylglycerol-3-phosphate O-acyltransferase | fa3coa + 1-isopentadecanoyl-sn-glycerol 3-phosphate => CoA + H+ + 1,2-diisopentadecanoyl-sn-glycerol 3-phosphate | cytosol | 2.3.1.51 | SRAA_RS08300 | -
rxn10256_c0: isopentadecanoyl-Diacylglycerol kinase | ATP + 1,2-Diisopentadecanoyl-sn-glycerol <=> ADP + 1,2-diisopentadecanoyl-sn-glycerol 3-phosphate | cytosol | 2.7.1.107 | SRAA_RS07920 | -
rxn10223_c0: isopentadecanoyl-phosphatidate cytidylyltransferase | CTP + 1,2-diisopentadecanoyl-sn-glycerol 3-phosphate <=> PPi + H+ + CDP-1,2-diisopentadecanoylglycerol | cytosol | 2.7.7.41 | SRAA_RS03570 | -
rxn10262_c0: isopentadecanoyl-CDPdiacylglycerol:sn-glycerol-3-phosphate 3-phosphatidyltransferase | Glycerol-3-phosphate + CDP-1,2-diisopentadecanoylglycerol <=> CMP + Diisopentadecanoylphosphatidylglycerophosphate | cytosol | 2.7.8.5 | SRAA_RS05005 | -
rxn10268_c0: isopentadecanoyl-Phosphatidylglycerophosphate phosphohydrolase | H2O + Diisopentadecanoylphosphatidylglycerophosphate => Phosphate + H+ + Diisopentadecanoylphosphatidylglycerol | cytosol | 3.1.3.27 | SRAA_RS10350 | -
rxn10229_c0: isopentadecanoyl-CDPdiacylglycerol-serine O-phosphatidyltransferase | L-Serine + CDP-1,2-diisopentadecanoylglycerol => CMP + 2 H+ + Diisopentadecanoylphosphatidylserine | cytosol | 2.7.8.8 | SRAA_RS02575 | -
rxn10235_c0: isopentadecanoyl-phosphatidylserine decarboxylase | 2 H+ + Diisopentadecanoylphosphatidylserine <=> CO2 + Diisopentadecanoylphosphatidylethanolamine | cytosol | 4.1.1.65 | SRAA_RS00765 | -
rxn05358_c0: 2-methylbutanoyl-CoA:[acyl-carrier-protein] transferase | 2-Methylbutyryl-CoA + ACP <=> CoA + H+ + 2-methylbutyryl-ACP | cytosol | 2.3.1.0 | SRAA_RS08615 | -
rxn05359_c0: 4-methyl-3-oxo-hexanoyl-ACP:malonyl-[acyl-carrier-protein] C-acyltransferase (decarboxylating) | Malonyl-acyl-carrierprotein- + 2-methylbutyryl-ACP => CO2 + ACP + 4-methyl-3-oxo-hexanoyl-ACP | cytosol | 2.3.1.0 | SRAA_RS08600 and SRAA_RS08620 | -
rxn05408_c0: 2-methylpropionyl-CoA:[acyl-carrier-protein] transferase | Isobutyryl-CoA + ACP <=> CoA + H+ + isobutyryl-ACP | cytosol | 2.3.1.0 | SRAA_RS08615 | -
rxn05409_c0: 2-methylpropionyl-ACP:malonyl-[acyl-carrier-protein] C-acyltransferase (decarboxylating) | Malonyl-acyl-carrierprotein- + isobutyryl-ACP => CO2 + ACP + 4-methyl-3-oxo-pentanoyl-ACP | cytosol | 2.3.1.0 | SRAA_RS08600 and SRAA_RS08620 | -
rxn05452_c0: 14-methyl-hexa-decanoyl-ACP:[acyl-carrier-protein] transferase | CoA + 2 H+ + 14-methyl-hexa-decanoyl-ACP <=> fa12coa + ACP | cytosol | 2.3.1.0 | SRAA_RS08615 | -
rxn10215_c0: anteisoheptadecanoyl-1-acylglycerol-3-phosphate O-acyltransferase | fa12coa + 1-anteisoheptadecanoyl-sn-glycerol 3-phosphate => CoA + H+ + 1,2-dianteisoheptadecanoyl-sn-glycerol 3-phosphate | cytosol | 2.3.1.51 | SRAA_RS08300 | -
rxn10254_c0: anteisoheptadecanoyl-Diacylglycerol kinase | ATP + 1,2-Dianteisoheptadecanoyl-sn-glycerol <=> ADP + 1,2-dianteisoheptadecanoyl-sn-glycerol 3-phosphate | cytosol | 2.7.1.107 | SRAA_RS07920 | -
rxn10221_c0: anteisoheptadecanoyl-phosphatidate cytidylyltransferase | CTP + 1,2-dianteisoheptadecanoyl-sn-glycerol 3-phosphate <=> PPi + H+ + CDP-1,2-dianteisoheptadecanoylglycerol | cytosol | 2.7.7.41 | SRAA_RS03570 | -
rxn10227_c0: anteisoheptadecanoyl-CDPdiacylglycerol-serine O-phosphatidyltransferase | L-Serine + CDP-1,2-dianteisoheptadecanoylglycerol => CMP + 2 H+ + Dianteisoheptadecanoylphosphatidylserine | cytosol | 2.7.8.8 | SRAA_RS02575 | -
rxn10233_c0: anteisoheptadecanoyl-phosphatidylserine decarboxylase | 2 H+ + Dianteisoheptadecanoylphosphatidylserine <=> CO2 + Dianteisoheptadecanoylphosphatidylethanolamine | cytosol | 4.1.1.65 | SRAA_RS00765 | -
rxn10260_c0: anteisoheptadecanoyl-CDPdiacylglycerol:sn-glycerol-3-phosphate 3-phosphatidyltransferase | Glycerol-3-phosphate + CDP-1,2-dianteisoheptadecanoylglycerol <=> CMP + Dianteisoheptadecanoylphosphatidylglycerophosphate | cytosol | 2.7.8.5 | SRAA_RS05005 | -
rxn10266_c0: anteisoheptadecanoyl-Phosphatidylglycerophosphate phosphohydrolase | H2O + Dianteisoheptadecanoylphosphatidylglycerophosphate => Phosphate + H+ + Dianteisoheptadecanoylphosphatidylglycerol | cytosol | 3.1.3.27 | SRAA_RS10350 | -
rxn10206_c0: anteisoheptadecanoyl-glycerol-3-phosphate O-acyltransferase | Glycerol-3-phosphate + fa12coa => CoA + 1-anteisoheptadecanoyl-sn-glycerol 3-phosphate | cytosol | 2.3.1.15 | SRAA_RS07480 and SRAA_RS08625 | -
rxn05451_c0: 12-methyl-tetra-decanoyl-ACP:[acyl-carrier-protein] transferase | CoA + 2 H+ + 12-methyl-tetra-decanoyl-ACP <=> fa4coa + ACP | cytosol | 2.3.1.0 | SRAA_RS08615 | -
rxn10209_c0: anteisopentadecanoyl-glycerol-3-phosphate O-acyltransferase | Glycerol-3-phosphate + fa4coa => CoA + 1-anteisopentadecanoyl-sn-glycerol 3-phosphate | cytosol | 2.3.1.15 | SRAA_RS07480 and SRAA_RS08625 | -
rxn10218_c0: anteisopentadecanoyl-1-acylglycerol-3-phosphate O-acyltransferase | fa4coa + 1-anteisopentadecanoyl-sn-glycerol 3-phosphate => CoA + H+ + 1,2-dianteisopentadecanoyl-sn-glycerol 3-phosphate | cytosol | 2.3.1.51 | SRAA_RS08300 | -
rxn10224_c0: anteisopentadecanoyl-phosphatidate cytidylyltransferase | CTP + 1,2-dianteisopentadecanoyl-sn-glycerol 3-phosphate <=> PPi + H+ + CDP-1,2-dianteisopentadecanoylglycerol | cytosol | 2.7.7.41 | SRAA_RS03570 | -
rxn10230_c0: anteisopentadecanoyl-CDPdiacylglycerol-serine O-phosphatidyltransferase | L-Serine + CDP-1,2-dianteisopentadecanoylglycerol => CMP + 2 H+ + Dianteisopentadecanoylphosphatidylserine | cytosol | 2.7.8.8 | SRAA_RS02575 | -
rxn10236_c0: anteisopentadecanoyl-phosphatidylserine decarboxylase | 2 H+ + Dianteisopentadecanoylphosphatidylserine <=> CO2 + Dianteisopentadecanoylphosphatidylethanolamine | cytosol | 4.1.1.65 | SRAA_RS00765 | -
rxn10263_c0: anteisopentadecanoyl-CDPdiacylglycerol:sn-glycerol-3-phosphate 3-phosphatidyltransferase | Glycerol-3-phosphate + CDP-1,2-dianteisopentadecanoylglycerol <=> CMP + Dianteisopentadecanoylphosphatidylglycerophosphate | cytosol | 2.7.8.5 | SRAA_RS05005 | -
rxn10269_c0: anteisopentadecanoyl-Phosphatidylglycerophosphate phosphohydrolase | H2O + Dianteisopentadecanoylphosphatidylglycerophosphate => Phosphate + H+ + Dianteisopentadecanoylphosphatidylglycerol | cytosol | 3.1.3.27 | SRAA_RS10350 | -
rxn10257_c0: anteisopentadecanoyl-Diacylglycerol kinase | ATP + 1,2-Dianteisopentadecanoyl-sn-glycerol <=> ADP + 1,2-dianteisopentadecanoyl-sn-glycerol 3-phosphate | cytosol | 2.7.1.107 | SRAA_RS07920 | -
rxn05455_c0: 12-methyl-tridecanoyl-ACP:[acyl-carrier-protein] transferase | CoA + 2 H+ + 12-methyl-tridecanoyl-ACP <=> fa1coa + ACP | cytosol | 2.3.1.0 | SRAA_RS08615 | -
rxn10216_c0: isotetradecanoyl-1-acylglycerol-3-phosphate O-acyltransferase | fa1coa + 1-isotetradecanoyl-sn-glycerol 3-phosphate => CoA + H+ + 1,2-diisotetradecanoyl-sn-glycerol 3-phosphate | cytosol | 2.3.1.51 | SRAA_RS08300 | -
rxn10222_c0: isotetradecanoyl-phosphatidate cytidylyltransferase | CTP + 1,2-diisotetradecanoyl-sn-glycerol 3-phosphate <=> PPi + H+ + CDP-1,2-diisotetradecanoylglycerol | cytosol | 2.7.7.41 | SRAA_RS03570 | -
rxn10228_c0: isotetradecanoyl-CDPdiacylglycerol-serine O-phosphatidyltransferase | L-Serine + CDP-1,2-diisotetradecanoylglycerol => CMP + 2 H+ + Diisotetradecanoylphosphatidylserine | cytosol | 2.7.8.8 | SRAA_RS02575 | -
rxn10234_c0: isotetradecanoyl-phosphatidylserine decarboxylase | 2 H+ + Diisotetradecanoylphosphatidylserine <=> CO2 + Diisotetradecanoylphosphatidylethanolamine | cytosol | 4.1.1.65 | SRAA_RS00765 | -
rxn10261_c0: isotetradecanoyl-CDPdiacylglycerol:sn-glycerol-3-phosphate 3-phosphatidyltransferase | Glycerol-3-phosphate + CDP-1,2-diisotetradecanoylglycerol <=> CMP + Diisotetradecanoylphosphatidylglycerophosphate | cytosol | 2.7.8.5 | SRAA_RS05005 | -
rxn10267_c0: isotetradecanoyl-Phosphatidylglycerophosphate phosphohydrolase | H2O + Diisotetradecanoylphosphatidylglycerophosphate => Phosphate + H+ + Diisotetradecanoylphosphatidylglycerol | cytosol | 3.1.3.27 | SRAA_RS10350 | -
rxn10255_c0: isotetradecanoyl-Diacylglycerol kinase | ATP + 1,2-Diisotetradecanoyl-sn-glycerol <=> ADP + 1,2-diisotetradecanoyl-sn-glycerol 3-phosphate | cytosol | 2.7.1.107 | SRAA_RS07920 | -
rxn10207_c0: isotetradecanoyl-glycerol-3-phosphate O-acyltransferase | Glycerol-3-phosphate + fa1coa => CoA + 1-isotetradecanoyl-sn-glycerol 3-phosphate | cytosol | 2.3.1.15 | SRAA_RS07480 and SRAA_RS08625 | -
rxn05454_c0: 15-methyl-hexa-decanoyl-ACP:[acyl-carrier-protein] transferase | CoA + 2 H+ + 15-methyl-hexa-decanoyl-ACP <=> fa11coa + ACP | cytosol | 2.3.1.0 | SRAA_RS08615 | -
rxn10205_c0: isoheptadecanoyl-glycerol-3-phosphate O-acyltransferase | Glycerol-3-phosphate + fa11coa => CoA + 1-isoheptadecanoyl-sn-glycerol 3-phosphate | cytosol | 2.3.1.15 | SRAA_RS07480 and SRAA_RS08625 | -
rxn10214_c0: isoheptadecanoyl-1-acylglycerol-3-phosphate O-acyltransferase | fa11coa + 1-isoheptadecanoyl-sn-glycerol 3-phosphate => CoA + H+ + 1,2-diisoheptadecanoyl-sn-glycerol 3-phosphate | cytosol | 2.3.1.51 | SRAA_RS08300 | -
rxn10253_c0: isoheptadecanoyl-Diacylglycerol kinase | ATP + 1,2-Diisoheptadecanoyl-sn-glycerol <=> ADP + 1,2-diisoheptadecanoyl-sn-glycerol 3-phosphate | cytosol | 2.7.1.107 | SRAA_RS07920 | -
rxn10220_c0: isoheptadecanoyl-phosphatidate cytidylyltransferase | CTP + 1,2-diisoheptadecanoyl-sn-glycerol 3-phosphate <=> PPi + H+ + CDP-1,2-diisoheptadecanoylglycerol | cytosol | 2.7.7.41 | SRAA_RS03570 | -
rxn10226_c0: isoheptadecanoyl-CDPdiacylglycerol-serine O-phosphatidyltransferase | L-Serine + CDP-1,2-diisoheptadecanoylglycerol => CMP + 2 H+ + Diisoheptadecanoylphosphatidylserine | cytosol | 2.7.8.8 | SRAA_RS02575 | -
rxn10232_c0: isoheptadecanoyl-phosphatidylserine decarboxylase | 2 H+ + Diisoheptadecanoylphosphatidylserine <=> CO2 + Diisoheptadecanoylphosphatidylethanolamine | cytosol | 4.1.1.65 | SRAA_RS00765 | -
rxn10259_c0: isoheptadecanoyl-CDPdiacylglycerol:sn-glycerol-3-phosphate 3-phosphatidyltransferase | Glycerol-3-phosphate + CDP-1,2-diisoheptadecanoylglycerol <=> CMP + Diisoheptadecanoylphosphatidylglycerophosphate | cytosol | 2.7.8.5 | SRAA_RS05005 | -
rxn10265_c0: isoheptadecanoyl-Phosphatidylglycerophosphate phosphohydrolase | H2O + Diisoheptadecanoylphosphatidylglycerophosphate => Phosphate + H+ + Diisoheptadecanoylphosphatidylglycerol | cytosol | 3.1.3.27 | SRAA_RS10350 | -
rxn05383_c0: 3-methylbutanoyl-CoA:[acyl-carrier-protein] transferase | Isovaleryl-CoA + ACP <=> CoA + H+ + isovaleryl-ACP | cytosol | 2.3.1.0 | SRAA_RS08615 | -
rxn05384_c0: 3-methylbutanoyl-ACP:malonyl-[acyl-carrier-protein] C-acyltransferase (decarboxylating) | Malonyl-acyl-carrierprotein- + isovaleryl-ACP => CO2 + ACP + 5-methyl-3-oxo-hexanoyl-ACP | cytosol | 2.3.1.0 | SRAA_RS08600 and SRAA_RS08620 | -
rxn05385_c0: 5-methyl-3-oxo-hexanoyl-ACP:NADP+ oxidoreductase | NADPH + H+ + 5-methyl-3-oxo-hexanoyl-ACP <=> NADP + 5-methyl-3-hydroxy-hexanoyl-ACP | cytosol | 1.1.1.0 | SRAA_RS12020 and SRAA_RS08945 and SRAA_RS08610 and SRAA_RS08010 and SRAA_RS03495 | -
rxn05386_c0: 5-methyl-3-hydroxy-hexanoyl-ACP hydro-lyase | 5-methyl-3-hydroxy-hexanoyl-ACP => H2O + 5-methyl-trans-hex-2-enoyl-ACP | cytosol | 4.2.1.0 | - | -
rxn05439_c0: 5-methyl-trans-hex-2-enoyl-ACP:NAD+ oxidoreductase (A-specific) | NADH + H+ + 5-methyl-trans-hex-2-enoyl-ACP => NAD + 5-methyl-hexanoyl-ACP | cytosol | 1.3.1.0 | SRAA_RS03260 and SRAA_RS11080 | -
rxn05388_c0: 5-methyl-hexanoyl-ACP:malonyl-[acyl-carrier-protein] C-acyltransferase (decarboxylating) | Malonyl-acyl-carrierprotein- + 5-methyl-hexanoyl-ACP => CO2 + ACP + 7-methyl-3-oxo-octanoyl-ACP | cytosol | 2.3.1.0 | SRAA_RS08600 and SRAA_RS08620 | -
rxn05389_c0: 7-methyl-3-oxo-octanoyl-ACP:NADP+ oxidoreductase | NADPH + H+ + 7-methyl-3-oxo-octanoyl-ACP <=> NADP + 7-methyl-3-hydroxy-octanoyl-ACP | cytosol | 1.1.1.0 | SRAA_RS12020 and SRAA_RS08945 and SRAA_RS08610 and SRAA_RS08010 and SRAA_RS03495 | -
rxn05390_c0: 7-methyl-3-hydroxy-octanoyl-ACP hydro-lyase | 7-methyl-3-hydroxy-octanoyl-ACP => H2O + 7-methyl-trans-oct-2-enoyl-ACP | cytosol | 4.2.1.0 | - | -
rxn05440_c0: 7-methyl-trans-oct-2-enoyl-ACP:NAD+ oxidoreductase (A-specific) | NADH + H+ + 7-methyl-trans-oct-2-enoyl-ACP => NAD + 7-methyl-octanoyl-ACP | cytosol | 1.3.1.0 | SRAA_RS03260 and SRAA_RS11080 | -
rxn05392_c0: 7-methyl-octanoyl-ACP:malonyl-[acyl-carrier-protein] C-acyltransferase (decarboxylating) | Malonyl-acyl-carrierprotein- + 7-methyl-octanoyl-ACP => CO2 + ACP + 9-methyl-3-oxo-decanoyl-ACP | cytosol | 2.3.1.0 | SRAA_RS08600 and SRAA_RS08620 | -
rxn05393_c0: 9-methyl-3-oxo-decanoyl-ACP:NADP+ oxidoreductase | NADPH + H+ + 9-methyl-3-oxo-decanoyl-ACP <=> NADP + 9-methyl-3-hydroxy-decanoyl-ACP | cytosol | 1.1.1.0 | SRAA_RS12020 and SRAA_RS08945 and SRAA_RS08610 and SRAA_RS08010 and SRAA_RS03495 | -
rxn05394_c0: 9-methyl-3-hydroxy-decanoyl-ACP hydro-lyase | 9-methyl-3-hydroxy-decanoyl-ACP => H2O + 9-methyl-trans-dec-2-enoyl-ACP | cytosol | 4.2.1.0 | - | -
rxn05441_c0: 9-methyl-trans-dec-2-enoyl-ACP:NAD+ oxidoreductase (A-specific) | NADH + H+ + 9-methyl-trans-dec-2-enoyl-ACP => NAD + 9-methyl-decanoyl-ACP | cytosol | 1.3.1.0 | SRAA_RS03260 and SRAA_RS11080 | -
rxn05396_c0: 9-methyl-decanoyl-ACP:malonyl-[acyl-carrier-protein] C-acyltransferase (decarboxylating) | Malonyl-acyl-carrierprotein- + 9-methyl-decanoyl-ACP => CO2 + ACP + 11-methyl-3-oxo-dodecanoyl-ACP | cytosol | 2.3.1.0 | SRAA_RS08600 and SRAA_RS08620 | -
rxn05397_c0: 11-methyl-3-oxo-dodecanoyl-ACP:NADP+ oxidoreductase | NADPH + H+ + 11-methyl-3-oxo-dodecanoyl-ACP <=> NADP + 11-methyl-3-hydroxy-dodecanoyl-ACP | cytosol | 1.1.1.0 | SRAA_RS12020 and SRAA_RS08945 and SRAA_RS08610 and SRAA_RS08010 and SRAA_RS03495 | -
rxn05398_c0: 11-methyl-3-hydroxy-dodecanoyl-ACP hydro-lyase | 11-methyl-3-hydroxy-dodecanoyl-ACP => H2O + 11-methyl-trans-dodec-2-enoyl-ACP | cytosol | 4.2.1.0 | - | -
rxn05442_c0: 11-methyl-trans-dodec-2-enoyl-ACP:NAD+ oxidoreductase (A-specific) | NADH + H+ + 11-methyl-trans-dodec-2-enoyl-ACP => NAD + 11-methyl-dodecanoyl-ACP | cytosol | 1.3.1.0 | SRAA_RS03260 and SRAA_RS11080 | -
rxn05400_c0: 11-methyl-dodecanoyl-ACP:malonyl-[acyl-carrier-protein] C-acyltransferase (decarboxylating) | Malonyl-acyl-carrierprotein- + 11-methyl-dodecanoyl-ACP => CO2 + ACP + 13-methyl-3-oxo-tetra-decanoyl-ACP | cytosol | 2.3.1.0 | SRAA_RS08600 and SRAA_RS08620 | -
rxn05401_c0: 13-methyl-3-oxo-tetra-decanoyl-ACP:NADP+ oxidoreductase | NADPH + H+ + 13-methyl-3-oxo-tetra-decanoyl-ACP <=> NADP + 13-methyl-3-hydroxy-tetra-decanoyl-ACP | cytosol | 1.1.1.0 | SRAA_RS12020 and SRAA_RS08945 and SRAA_RS08610 and SRAA_RS08010 and SRAA_RS03495 | -
rxn05402_c0: 13-methyl-3-hydroxy-tetra-decanoyl-ACP hydro-lyase | 13-methyl-3-hydroxy-tetra-decanoyl-ACP => H2O + 13-methyl-trans-tetra-dec-2-enoyl-ACP | cytosol | 4.2.1.0 | - | -
rxn05443_c0: 13-methyl-trans-tetra-dec-2-enoyl-ACP:NAD+ oxidoreductase (A-specific) | NADH + H+ + 13-methyl-trans-tetra-dec-2-enoyl-ACP => NAD + 13-methyl-tetra-decanoyl-ACP | cytosol | 1.3.1.0 | SRAA_RS03260 and SRAA_RS11080 | -